TIMM8B: predicted functional interactions
Reactome functional interaction network. Organism: Homo sapiens.

TIMM8B has a predicted functional interaction (classifier score) with TIMM23 (0.90), TIMM50 (0.91), TIMM8A (0.92), TIMM9 (0.93), TOMM22 (0.91).